# Protein homeostasis > ubiquitin-proteasome system > ubiquitin-fold protein conjugation > ubiquitin conjugation (ubiquitylation) > ubiquitin-ligase E3 activities > RBR-type E3 ligase activities > plant-specific E3 ubiquitin ligase (RSL/RFA)

Organism: Brachypodium distachyon
Source: MapMan bin assignment (PLAZA 5.0)

Genes assigned to this bin (9):
Bradi3g37440, Bradi4g30413, Bradi4g31046, LOC100822557, LOC100826894, LOC100827708, LOC100828328, LOC100830199, LOC100841173

Identifier: 19.2.2.1.4.4.4
Parent bin: Protein homeostasis > ubiquitin-proteasome system > ubiquitin-fold protein conjugation > ubiquitin conjugation (ubiquitylation) > ubiquitin-ligase E3 activities > RBR-type E3 ligase activities
